Ubiquinone and other terpenoid-quinone biosynthesis in unclassified Oscillospiraceae (metagenomic species pangenome msp_0615)
Subsystem of Gut microbiome atlas model msp_0615, a genome-scale metabolic model of unclassified Oscillospiraceae (metagenomic species pangenome msp_0615). It holds 4 reactions.
The model file names no subsystems; reactions are grouped by the subsystem or pathway that their identifiers have in BiGG, VMH, KEGG or MetaCyc, so a group may be only a fragment of its pathway.

reaction | equation | compartment | EC | gene rule | PMID
rxn00527: L-Tyrosine:2-oxoglutarate aminotransferase | 2-Oxoglutarate + L-Tyrosine <=> L-Glutamate + p-hydroxyphenylpyruvate | cytosol | 2.6.1.1, 2.6.1.1, 2.6.1.9, 2.6.1.5, 2.6.1.57, 2.6.1.9 | - | -
rxn03397 | S-Adenosyl-L-methionine + 2-Octaprenyl-6-methoxy-1,4-benzoquinone => S-Adenosyl-homocysteine + H+ + 2-Octaprenyl-3-methyl-6-methoxy-1,4-benzoquinone | cytosol | 2.1.1.- | - | -
rxn04674 | S-Adenosyl-L-methionine + Demethylphylloquinone => S-Adenosyl-homocysteine + H+ + Vitamin K1 | cytosol | 2.1.1.- | - | -
rxn06831: s-adenosylmethione:2-demethylmenaquinol methyltransferase | S-Adenosyl-L-methionine + H+ + 2dmmq7 => S-Adenosyl-homocysteine + mql7 | cytosol | 2.1.1.- | - | -